Organism: Candidatus Nitrotoga arctica 6680, genome GCF_918378365.1 (Betaproteobacteria); 3 of 24 orthologous groups of one pathway present.

- CysG, Uroporphyrinogen-III C-methyltransferase (COG0007; EC 2.1.1.107): MKZ32_RS06490 (WP_239796525.1, 250 aa), MKZ32_RS10215 (WP_239797163.1, 459 aa)
  uroporphyrinogen III + 2 S-adenosyl-L-methionine = precorrin-2 + 2 S-adenosyl-L-homocysteine + H(+)
- PduO, Cob(II)alamin adenosyltransferase (COG2096; EC 2.5.1.17): MKZ32_RS11020 (WP_239797309.1, 186 aa)
  (1) 2 cob(II)alamin + reduced [electron-transfer flavoprotein] + 2 ATP = 2 adenosylcob(III)alamin + 2 triphosphate + oxidized [electron-transfer flavoprotein] + 3 H(+). (2) 2 cob(II)yrinate a,c diamide + reduced [electron-transfer flavoprotein] + 2 ATP = 2 adenosylcob(III)yrinate a,c-diamide + 2 triphosphate + oxidized [electron-transfer flavoprotein] + 3 H(+)
- CbiB, Cobalamin biosynthesis protein CobD/CbiB (COG1270; EC 6.3.1.10): MKZ32_RS11990 (WP_239797481.1, 312 aa)
  (1) (R)-1-aminopropan-2-yl phosphate + adenosylcob(III)yrate + ATP = adenosylcob(III)inamide phosphate + ADP + phosphate + H(+). (2) (R)-1-aminopropan-2-ol + adenosylcob(III)yrate + ATP = adenosylcob(III)inamide + ADP + phosphate + H(+)
Not found in this genome: CobF (COG2243), CobJ (COG1010), CobM (COG2875), CobK (COG2099), CobL (COG2241), CobL (COG2242), CobH (COG2082), CobB (COG1797), CobN (COG1429), CobT2 (COG4547), BtuR (COG2109), CobQ (COG1492), CobY (COG2266), CobU (COG2087), CobS (COG0368), CbiK (COG4822), SirB (COG2138), CbiG (COG2073), CbiD (COG1903), CobT (COG2038), CbiZ (COG1865)

Pathway or system: Cobalamine/B12 biosynthesis.
